Tetrahydrofolate interconversion in Pararhizobium antarcticum

Class: One-carbon metabolism. Proteins placed by automatic annotation (unreviewed entries).

Member: glycine hydroxymethyltransferase (EC 2.1.2.1); D-alanine 2-hydroxymethyltransferase (EC 2.1.2.7). Genes: glyA (AX760_09875, A0A657LYL3)
  (6R)-5,10-methylene-5,6,7,8-tetrahydrofolate + glycine + H2O = (6S)-5,6,7,8-tetrahydrofolate + L-serine [RHEA:15481]
  (6R)-5,10-methylene-5,6,7,8-tetrahydrofolate + D-alanine + H2O = 2-methylserine + (6S)-5,6,7,8-tetrahydrofolate [RHEA:10064]
Member: methylenetetrahydrofolate reductase (NADH) (EC 1.5.1.54); methylenetetrahydrofolate reductase [NAD(P)H] (EC 1.5.1.20). Genes: AX760_17280 (A0A657LSP6), AX760_14575 (A0A657LYH0)
  (6S)-5-methyl-5,6,7,8-tetrahydrofolate + NAD(+) = (6R)-5,10-methylene-5,6,7,8-tetrahydrofolate + NADH + H(+) [RHEA:19821]
Member: formate--tetrahydrofolate ligase (EC 6.3.4.3). Genes: fhs (AX760_03015, A0A657LS29)
  (6S)-5,6,7,8-tetrahydrofolate + formate + ATP = (6R)-10-formyltetrahydrofolate + ADP + phosphate [RHEA:20221]
Member: methenyltetrahydrofolate cyclohydrolase (EC 3.5.4.9); methylenetetrahydrofolate dehydrogenase (NADP(+)) (EC 1.5.1.5). Genes: folD (AX760_19455, A0A657LS11)
  (6R)-5,10-methenyltetrahydrofolate + H2O = (6R)-10-formyltetrahydrofolate + H(+) [RHEA:23700]
  (6R)-5,10-methylene-5,6,7,8-tetrahydrofolate + NADP(+) = (6R)-5,10-methenyltetrahydrofolate + NADPH [RHEA:22812]
